A KEGG organism pathway
Organism: Aerococcus christensenii (Prokaryotes > Bacteria > Bacilli > Aerococcus)
Genes are placed on KEGG's reference pathway by orthology. The organism may not use every step.

Reactions
  O-Phospho-4-hydroxy-L-threonine => 4-Hydroxy-L-threonine. O-Phospho-4-hydroxy-L-threonine + H2O <=> 4-Hydroxy-L-threonine + Orthophosphate (R05086, EC 4.2.3.1). Catalysed by threonine synthase: AWM71_01785.
  Pyridoxal => Pyridoxal phosphate. ATP + Pyridoxal <=> ADP + Pyridoxal phosphate (R00174, EC 2.7.1.35). Catalysed by pyridoxine kinase: AWM71_05265.
  Pyridoxine => Pyridoxine phosphate. ATP + Pyridoxine <=> ADP + Pyridoxine phosphate (R01909, EC 2.7.1.35). Catalysed by pyridoxine kinase: AWM71_05265.
  Pyridoxamine => Pyridoxamine phosphate. ATP + Pyridoxamine <=> ADP + Pyridoxamine phosphate (R02493, EC 2.7.1.35). Catalysed by pyridoxine kinase: AWM71_05265.

Name of this pathway: Vitamin B6 metabolism - Aerococcus christensenii
KEGG pathway acg00750
Class: Metabolism > Metabolism of cofactors and vitamins
